Siroheme biosynthesis in Anoxybacteroides tepidamans

Class: Porphyrin-containing compound metabolism. Proteins placed by automatic annotation (unreviewed entries).

Sub-pathway: sirohydrochlorin from precorrin-2
Step 1 of 1: precorrin-2 dehydrogenase (EC 1.3.1.76). Genes: HNQ34_002072 (A0A7W8MVJ7)
  precorrin-2 + NAD(+) = sirohydrochlorin + NADH + 2 H(+) [RHEA:15613]
